Organism: Homo sapiens
Evidence: text mining, prediction, high-throughput screens or automatic expansion of pathway diagrams; not curated as such by hand

Text-mined or predicted regulation:
1. Transcription factors without a cited paper, each regulates transcription of [this gene product]: CTCF, E2F1, FOS, GATA2, STAT1 [PAZAR, DoRothEA confidence D]; MAFK [ENCODE-proximal]

Intercellular roles and location: intracellular, transmembrane, transmembrane predicted

Target: TSBP1
Identifier: Q5SRN2
Protein name: Testis-expressed basic protein 1